# Protein biosynthesis > mRNA quality control > NMD Nonsense-Mediated Decay > SMG1C protein kinase complex

Organism: Calamus simplicifolius
Source: MapMan bin assignment (PLAZA 5.0)

Protein biosynthesis > mRNA quality control > NMD Nonsense-Mediated Decay > SMG1C protein kinase complex > kinase component SMG1 (2):
CALSI_Maker00036547, CALSI_Maker00036563

Protein biosynthesis > mRNA quality control > NMD Nonsense-Mediated Decay > SMG1C protein kinase complex > component SMG8 (1):
CALSI_Maker00042881

Protein biosynthesis > mRNA quality control > NMD Nonsense-Mediated Decay > SMG1C protein kinase complex > component SMG9 (1):
CALSI_Maker00033379

Identifier: 17.3.2.2
Parent bin: Protein biosynthesis > mRNA quality control > NMD Nonsense-Mediated Decay
Child terms with annotated genes: Protein biosynthesis > mRNA quality control > NMD Nonsense-Mediated Decay > SMG1C protein kinase complex > kinase component SMG1 (2); Protein biosynthesis > mRNA quality control > NMD Nonsense-Mediated Decay > SMG1C protein kinase complex > component SMG8 (1); Protein biosynthesis > mRNA quality control > NMD Nonsense-Mediated Decay > SMG1C protein kinase complex > component SMG9 (1)
